Organism: Pseudorhodobacter antarcticus. Proteins placed by automatic annotation (unreviewed entries).

Other members. Genes: SAMN05216227_101090 (A0A1H8FAU2)

Pathway: urate degradation (purine metabolism) in Pseudorhodobacter antarcticus.
